A KEGG organism pathway
Organism: Serratia marcescens WW4 (Prokaryotes > Bacteria > Enterobacteria > Serratia)
The steps and any description are KEGG's general ones. This genome's genes are matched to them by orthology.

Interactions and regulation (reference wiring, genes placed by orthology):
* Sulfate/Thiosulfate is linked to the complex of cysA + cysW + cysU + cysP (relation type not given).
* Orthophosphate is linked to the complex of pstB/SMWW4_v1c36480 [pstB] + pstA/SMWW4_v1c36490 [pstA] + pstC/SMWW4_v1c36500 [pstC] + pstS/SMWW4_v1c09990 [pstS] (relation type not given).
* L-Lysine/L-Arginine/L-Ornithine is linked to the complex of SMWW4_v1c13460 [argT] + hisQ + hisM + hisP (relation type not given).
* L-Glutamine is linked to the complex of glnQ + glnP + glnH (relation type not given).
* Orthophosphoric monoester is linked to the complex of phnC + SMWW4_v1c13860 [phnE]/SMWW4_v1c13870 [phnE] + phnD (relation type not given).
* L-Histidine is linked to the complex of hisP + hisQ + hisM + argT/SMWW4_v1c33010 [hisJ] (relation type not given).
* Taurine is linked to the complex of tauB + tauC + tauA (relation type not given).
* Alkanesulfonate is linked to the complex of ssuB + ssuC + ssuA/SMWW4_v1c24920 [ssuA] (relation type not given).
* 4-Amino-5-hydroxymethyl-2-methylpyrimidine/N-Formyl-4-amino-5-aminomethyl-2-methylpyrimidine is linked to the complex of SMWW4_v1c31730 [thiZ] + SMWW4_v1c31740 [thiX] + SMWW4_v1c31750 [thiY] (relation type not given).
* L-Arginine is linked to the complex of artP + artQ + artM + artI + artJ (relation type not given).
* L-Glutamate/L-Aspartate is linked to the complex of gltL + gltJ + gltK + gltI (relation type not given).
* Spermidine/Putrescine is linked to the complex of potA + potB + potC + potD (relation type not given).
* Thiamine is linked to the complex of thiQ + thiP + thiB (relation type not given).
* Fe3+ is linked to the complex of afuC/SMWW4_v1c25130 [afuC]/SMWW4_v1c40560 [afuC] + SMWW4_v1c13050 [afuB]/SMWW4_v1c25120 [afuB]/SMWW4_v1c40570 [afuB] + SMWW4_v1c13060 [afuA]/SMWW4_v1c25110 [afuA]/SMWW4_v1c40580 [afuA] (relation type not given).
* Molybdate is linked to the complex of modF + modC + modB + modA/SMWW4_v1c32690 [modA] (relation type not given).
* L-Cystine is linked to the complex of SMWW4_v1c29330 [tcyC] + SMWW4_v1c29340 [tcyB] + fliY (relation type not given).
* Putrescine is linked to the complex of potI + potG + potF + potH (relation type not given).
* 2-Aminoethylphosphonate is linked to the complex of phnV + phnT + phnS + phnU (relation type not given).
* Maltose/Maltodextrin is linked to the complex of malK/SMWW4_v1c25550 [msmX] + malG + malF + malE (relation type not given).
* Betaine/Choline/L-Proline is linked to the complex of proV + proW + proX (relation type not given).
* Betaine/Choline/L-Proline is linked to the complex of yehX/SMWW4_v1c23050 [opuA] + yehY group (yehY, yehW, SMWW4_v1c23060 [opuBD], SMWW4_v1c23080 [opuBD]) + osmF/SMWW4_v1c23070 [opuC] (relation type not given).
* Galactose oligosaccharide/Cyclomaltodextrin/Maltodextrin is linked to malK/SMWW4_v1c25550 [msmX] (relation type not given).
* L-Valine/L-Leucine/L-Isoleucine is linked to the complex of livF/SMWW4_v1c25320 [livF]/SMWW4_v1c32530 [livF] + livG/SMWW4_v1c25310 [livG]/SMWW4_v1c32540 [livG] + livM/SMWW4_v1c25300 [livM]/SMWW4_v1c32550 [livM] + livH/SMWW4_v1c25290 [livH]/SMWW4_v1c32560 [livH] + SMWW4_v1c02290 [livK]/SMWW4_v1c25330 [livK]/SMWW4_v1c32570 [livK] (relation type not given).
* Melibiose/Raffinose/Isomaltotriose is linked to SMWW4_v1c25550 [msmX] (relation type not given).
* Mannitol/D-Sorbitol is linked to malK/SMWW4_v1c25550 [msmX] (relation type not given).
* D-Methionine is linked to the complex of metN/SMWW4_v1c13770 [metN]/SMWW4_v1c31910 [metN] + metI/SMWW4_v1c13760 [metI]/SMWW4_v1c31900 [metI] + nlpA group (nlpA, metQ, SMWW4_v1c13750 [metQ], SMWW4_v1c19790 [metQ], SMWW4_v1c31890 [metQ]) (relation type not given).
* Urea is linked to the complex of urtE/SMWW4_v1c12850 [urtE] + urtD + urtC + urtB + SMWW4_v1c13930 [urtA] (relation type not given).
* Sucrose/Maltose/alpha,alpha-Trehalose is linked to SMWW4_v1c25550 [msmX] (relation type not given).
* Oligopeptide is linked to the complex of oppF + oppD + oppC + oppB + mppA group (mppA, oppA2, oppA1, SMWW4_v1c25100 [oppA]) (relation type not given).
* Dipeptide/Heme/5-Aminolevulinate is linked to the complex of dppF + dppD + dppC + dppB + SMWW4_v1c01480 [dppA]/SMWW4_v1c09330 [dppA]/SMWW4_v1c35440 [dppA] (relation type not given).
* alpha,alpha-Trehalose/Maltose is linked to malK (relation type not given).
* Glutathione is linked to the complex of gsiA + gsiD + gsiC + gsiB (relation type not given).
* Cellobiose is linked to SMWW4_v1c25550 [msmX] (relation type not given).
* alpha-1,5-L-Arabinobiose/alpha-1,5-L-Arabinotriose/alpha-1,5-L-Arabinotetraose is linked to SMWW4_v1c25550 [msmX] (relation type not given).
* Chitobiose is linked to SMWW4_v1c25550 [msmX] (relation type not given).
* Phospholipid is linked to the complex of mlaF + mlaE + mlaC + mlaD + SMWW4_v1c43190 [mlaB] (relation type not given).
* D-Glucose/D-Mannose is linked to SMWW4_v1c25550 [msmX] (relation type not given).
* Methyl beta-D-galactoside is linked to the complex of mglA + mglC + mglB (relation type not given).
* AI-2/D-Ribose/D-Xylose is linked to the complex of rbsA/SMWW4_v1c32960 [rbsA] + rbsC/SMWW4_v1c32950 [rbsC] + rbsB/SMWW4_v1c24410 [rbsB]/SMWW4_v1c32970 [rbsB] (relation type not given).
* Erythritol is linked to the complex of SMWW4_v1c26430 [eryE] + SMWW4_v1c26420 [eryF] + SMWW4_v1c26450 [eryG] (relation type not given).
* Xylitol is linked to the complex of SMWW4_v1c27020 [xltA] + SMWW4_v1c27030 [xltB] + SMWW4_v1c27040 [xltC] (relation type not given).
* sn-Glycerol 3-phosphate is linked to the complex of ugpC + ugpE + ugpA + ugpB (relation type not given).
* myo-Inositol is linked to the complex of SMWW4_v1c19750 [inositol transport system ATP-binding protein] + SMWW4_v1c19760 [inositol transport system permease protein] + SMWW4_v1c19740 [inositol transport system substrate-binding protein]/SMWW4_v1c19770 [inositol transport system substrate-binding protein] (relation type not given).

Genes:
* cysP (SMWW4_v1c35680): thiosulfate-binding protein [K02048]
* sbp (SMWW4_v1c47370): sulfate transporter subunit [K23163]
* cysU (SMWW4_v1c35670): sulfate/thiosulfate ABC transporter permease [K02046]
* cysW (SMWW4_v1c35660): sulfate/thiosulfate ABC transporter subunit [K02047]
* cysA (SMWW4_v1c35650): sulfate/thiosulfate transporter subunit [K02045; EC 7.3.2.3]
* tauA (SMWW4_v1c45280): taurine ABC transporter substrate-binding protein [K15551]
* tauC (SMWW4_v1c45260): taurine ABC transporter permease [K15552]
* tauB (SMWW4_v1c45270): taurine ABC transporter ATP-binding protein [K10831; EC 7.6.2.7]
* ssuA (SMWW4_v1c17210): putative aliphatic sulfonate binding protein [K15553]
* SMWW4_v1c24920: ABC transporter, periplasmatic protein [K15553]
* ssuC (SMWW4_v1c17190): putative alkanesulfonate transporter subunit [K15554]
* ssuB (SMWW4_v1c17180): alkanesulfonate transporter subunit [K15555; EC 7.6.2.14]
* SMWW4_v1c31750: NMT1/THI5-like domain-containing protein [K15598]
* SMWW4_v1c31740: ABC transporter [K15599]
* SMWW4_v1c31730: ABC transporter-like protein [K15600]
* modA (SMWW4_v1c12690): molybdate ABC transporter substrate-binding protein [K02020]
* SMWW4_v1c32690: extracellular solute-binding protein [K02020]
* modB (SMWW4_v1c12700): molybdate ABC transporter permease [K02018]
* modC (SMWW4_v1c12710): molybdate ABC transporter ATP-binding protein [K02017; EC 7.3.2.5]
* modF (SMWW4_v1c12610): putative molybdenum transport ATP-binding protein ModF [K05776]
* SMWW4_v1c13060: iron(III) transport system substrate-binding protein [K02012]
* SMWW4_v1c25110: ferric iron ABC transporter, iron-binding protein [K02012]
* SMWW4_v1c40580: extracellular solute-binding protein [K02012]
* SMWW4_v1c13050: iron(III) transport system permease protein [K02011]
* SMWW4_v1c25120: ferric iron ABC transporter, permease protein [K02011]
* SMWW4_v1c40570: ABC transporter [K02011]
* afuC (SMWW4_v1c13040): putative ferric transporter subunit, CP4-6 prophage [K02010; EC 7.2.2.7]
* SMWW4_v1c25130: ferric iron ABC transporter, ATP-binding protein [K02010; EC 7.2.2.7]
* SMWW4_v1c40560: ABC transporter-like protein [K02010; EC 7.2.2.7]
* thiB (SMWW4_v1c07230): thiamin transporter substrate binding subunit [K02064]
* thiP (SMWW4_v1c07220): thiamine transporter membrane protein [K02063]
* thiQ (SMWW4_v1c07210): thiamin transporter ATP-binding subunit [K02062; EC 7.6.2.15]
* potD (SMWW4_v1c20250): polyamine transporter subunit [K11069]
* potC (SMWW4_v1c20290): spermidine/putrescine ABC transporter permease PotC [K11070]
* potB (SMWW4_v1c20300): spermidine/putrescine ABC transporter permease PotB [K11071]
* potA (SMWW4_v1c20310): spermidine/putrescine ABC transporter ATP-binding protein [K11072; EC 7.6.2.11]
* potF (SMWW4_v1c16400): putrescine transporter subunit: periplasmic-binding component of ABC superfamily [K11073]
* potI (SMWW4_v1c16430): putrescine transporter subunit: membrane component of ABC superfamily [K11074]
* potH (SMWW4_v1c16420): putrescine transporter subunit: membrane component of ABC superfamily [K11075]
* potG (SMWW4_v1c16410): putrescine transporter subunit: ATP-binding component of ABC superfamily [K11076; EC 7.6.2.16]
* phnS (SMWW4_v1c21450): 2-aminoethylphosphonate ABC transport system, substrate-binding protein [K11081]
* phnV (SMWW4_v1c21420): 2-aminoethylphosphonate ABC transport system, membrane component PhnV [K11082]
* phnU (SMWW4_v1c21430): 2-aminoethylphosphonate ABC transport system, permease protein [K11083]
* phnT (SMWW4_v1c21440): 2-aminoethylphosphonate ABC transport system, ATP-binding component PhnT [K11084]
* proX (SMWW4_v1c38580): glycine betaine/L-proline ABC transporter substrate-binding protein [K02002]
* proW (SMWW4_v1c38570): glycine betaine/L-proline ABC transporter permease [K02001]
* proV (SMWW4_v1c38560): glycine betaine/L-proline ABC transporter ATPase [K02000; EC 7.6.2.9]
* osmF (SMWW4_v1c14200): putative transporter subunit: periplasmic-binding component of ABC superfamily [K05845]
* SMWW4_v1c23070: ABC transport system periplasmic glycine betaine/choline-binding (lipo)protein [K05845]
* yehY (SMWW4_v1c14210): putative transporter subunit: membrane component of ABC superfamily [K05846]
* yehW (SMWW4_v1c14230): putative transporter subunit: membrane component of ABC superfamily [K05846]
* SMWW4_v1c23060: osmoprotectant ABC transporter ATP-binding subunit YehX [K05846]
* SMWW4_v1c23080: ABC transporter permease [K05846]
* yehX (SMWW4_v1c14220): putative transporter subunit: ATP-binding component of ABC superfamily [K05847; EC 7.6.2.9]
* SMWW4_v1c23050: ABC transporter ATP-binding protein [K05847; EC 7.6.2.9]
* malE (SMWW4_v1c44400): maltose transporter subunit [K10108]
* malF (SMWW4_v1c44410): maltose transporter subunit [K10109]
* malG (SMWW4_v1c44420): maltose transporter subunit [K10110]
* malK (SMWW4_v1c44380): maltose ABC transporter ATP-binding subunit [K10111; EC 7.5.2.-]
* SMWW4_v1c25550: ABC transporter-like protein [K10112; EC 7.5.2.-]
* mlaC (SMWW4_v1c43200): ABC transporter maintaining OM lipid asymmetry, periplasmic binding protein [K07323]
* mlaD (SMWW4_v1c43210): ABC transporter maintaining OM lipid asymmetry, anchored periplasmic binding protein [K02067]
* mlaE (SMWW4_v1c43220): ABC transporter maintaining OM lipid asymmetry, inner membrane permease protein [K02066]
* SMWW4_v1c43190: anti-sigma-factor antagonist [K07122]
* mlaF (SMWW4_v1c43230): ABC transporter maintaining OM lipid asymmetry, ATP-binding protein [K02065]
* SMWW4_v1c24410: periplasmic binding protein/LacI transcriptional regulator [K10439]
* SMWW4_v1c32970: ribose ABC superfamily ATP binding cassette transporter, binding protein [K10439]
* rbsB (SMWW4_v1c48160): D-ribose transporter subunit RbsB [K10439]
* SMWW4_v1c32950: ribose ABC superfamily ATP binding cassette transporter, permease protein [K10440]
* rbsC (SMWW4_v1c48170): D-ribose transporter subunit RbsC [K10440]
* SMWW4_v1c32960: ribose ABC superfamily ATP binding cassette transporter, ABC protein [K10441; EC 7.5.2.7]
* rbsA (SMWW4_v1c48180): D-ribose transporter ATP binding protein [K10441; EC 7.5.2.7]
* rbsD (SMWW4_v1c48190): D-ribose pyranase [K06726; EC 5.4.99.62]
* mglB (SMWW4_v1c15470): methyl-galactoside transporter subunit [K10540]
* mglC (SMWW4_v1c15490): methyl-galactoside transporter subunit [K10541]
* mglA (SMWW4_v1c15480): galactose/methyl galaxtoside transporter ATP-binding protein [K10542; EC 7.5.2.11]
* SMWW4_v1c26450: sugar ABC transporter substrate-binding protein [K17202]
* SMWW4_v1c26420: sugar ABC transporter permease [K17203]
* SMWW4_v1c26430: sugar ABC transporter ATP-binding protein [K17204]
* SMWW4_v1c27040: sugar ABC transporter periplasmic protein [K17205]
* SMWW4_v1c27030: sugar ABC transporter permease [K17206]
* SMWW4_v1c27020: sugar ABC transporter ATP-binding protein [K17207]
* SMWW4_v1c19740: periplasmic binding protein/LacI transcriptional regulator [K17213]
* SMWW4_v1c19770: periplasmic binding protein/LacI transcriptional regulator [K17213]
* SMWW4_v1c19760: ABC transporter [K17214]
* SMWW4_v1c19750: ABC transporter-like protein [K17215]
* ugpB (SMWW4_v1c02350): glycerol-3-phosphate transporter periplasmic protein UgpB [K05813]
* ugpA (SMWW4_v1c02360): glycerol-3-phosphate transporter permease UgpA [K05814]
* ugpE (SMWW4_v1c02370): glycerol-3-phosphate transporter permease UgpE [K05815]
* ugpC (SMWW4_v1c02380): glycerol-3-phosphate transporter ATP-binding protein UgpC [K05816; EC 7.6.2.10]
* pstS (SMWW4_v1c00120): periplasmic phosphate binding protein, high-affinity [K02040]
* SMWW4_v1c09990: phosphate binding protein [K02040]
* pstC (SMWW4_v1c00130): phosphate ABC transporter permease PstC [K02037]
* SMWW4_v1c36500: ABC transporter [K02037]
* pstA (SMWW4_v1c00140): phosphate ABC transporter permease PstA [K02038]
* SMWW4_v1c36490: phosphate ABC transporter, permease protein [K02038]
* pstB (SMWW4_v1c00150): phosphate ABC transporter ATP-binding protein [K02036; EC 7.3.2.1]
* SMWW4_v1c36480: phosphate ABC transporter ATPase [K02036; EC 7.3.2.1]
* phnD (SMWW4_v1c13850): phosphonate/organophosphate ester transporter subunit [K02044]
* SMWW4_v1c13860: phosphonate ABC transporter inner membrane subunit [K02042]
* SMWW4_v1c13870: phosphonate ABC transporter inner membrane subunit [K02042]
* phnC (SMWW4_v1c13840): phosphonate/organophosphate ester transporter subunit [K02041; EC 7.3.2.2]
* SMWW4_v1c13460: ABC transporter periplasmic protein [K10013]
* hisM (SMWW4_v1c34390): histidine/lysine/arginine/ornithine transporter subunit [K10015]
* hisQ (SMWW4_v1c34400): histidine/lysine/arginine/ornithine transporter permease subunit [K10016]
* hisP (SMWW4_v1c34380): histidine/lysine/arginine/ornithine transporter subunit [K10017; EC 7.4.2.1]
* SMWW4_v1c33010: extracellular solute-binding protein [K10014]
* argT (SMWW4_v1c34410): lysine/arginine/ornithine transporter subunit [K10014]
* glnH (SMWW4_v1c14640): glutamine ABC transporter substrate-binding protein [K10036]
* glnP (SMWW4_v1c14630): glutamine ABC transporter permease [K10037]
* glnQ (SMWW4_v1c14620): glutamine ABC transporter ATP-binding protein [K10038; EC 7.4.2.1]
* artJ (SMWW4_v1c16480): arginine ABC transporter substrate-binding protein [K09996]
* artI (SMWW4_v1c16510): arginine ABC transporter substrate-binding protein [K09997]
* artM (SMWW4_v1c16490): arginine ABC transporter permease ArtM [K09998]
* artQ (SMWW4_v1c16500): arginine ABC transporter permease ArtQ [K09999]
* artP (SMWW4_v1c16520): arginine ABC transporter ATP-binding protein [K10000; EC 7.4.2.1]
* gltI (SMWW4_v1c11820): glutamate, aspartate binding protein, periplasmic [K10001]
* gltK (SMWW4_v1c11800): glutamate, aspartate ABC transporter permease subunit [K10002]
* gltJ (SMWW4_v1c11810): glutamate, aspartate ABC transporter permease subunit [K10003]
* gltL (SMWW4_v1c11790): glutamate, aspartate ABC transporter ATP-binding subunit [K10004; EC 7.4.2.1]
* fliY (SMWW4_v1c29350): cystine transporter subunit [K02424]
* SMWW4_v1c29340: putative ABC transporter membrane component [K10009]
* SMWW4_v1c29330: putative ABC transporter ATP-binding component [K10010; EC 7.4.2.1]
* SMWW4_v1c02290: extracellular ligand-binding receptor [K01999]
* SMWW4_v1c25330: extracellular ligand-binding receptor [K01999]
* SMWW4_v1c32570: ABC-type branched-chain amino acid transport system, periplasmic component [K01999]
* livH (SMWW4_v1c02300): leucine/isoleucine/valine transporter permease LivH [K01997]
* SMWW4_v1c25290: ABC transporter [K01997]
* SMWW4_v1c32560: ABC transporter [K01997]
* livM (SMWW4_v1c02310): leucine/isoleucine/valine transporter permease LivM [K01998]
* SMWW4_v1c25300: ABC transporter [K01998]
* SMWW4_v1c32550: hypothetical protein [K01998]
* livG (SMWW4_v1c02320): leucine/isoleucine/valine transporter ATP-binding protein LivG [K01995]
* SMWW4_v1c25310: ABC transporter-like protein [K01995]
* SMWW4_v1c32540: ABC transporter-like protein [K01995]
* livF (SMWW4_v1c02330): leucine/isoleucine/valine transporter ATP-binding protein LivF [K01996]
* SMWW4_v1c25320: ABC transporter-like protein [K01996]
* SMWW4_v1c32530: ABC transporter-like protein [K01996]
* nlpA (SMWW4_v1c13330): cytoplasmic membrane lipoprotein-28 [K02073]
* SMWW4_v1c13750: NLPA lipoprotein [K02073]
* SMWW4_v1c19790: YaeC family lipoprotein [K02073]
* SMWW4_v1c31890: NLPA lipoprotein [K02073]
* metQ (SMWW4_v1c38760): D-methionine transport system substrate-binding protein [K02073]
* SMWW4_v1c13760: ABC-type transporter, integral membrane subunit [K02072]
* SMWW4_v1c31900: ABC-type transporter, integral membrane subunit [K02072]
* metI (SMWW4_v1c38750): D-methionine transport system permease [K02072]
* SMWW4_v1c13770: methionine ABC transporter, ATP-binding protein [K02071]
* SMWW4_v1c31910: ABC transporter [K02071]
* metN (SMWW4_v1c38740): D-methionine transport system ATP-binding protein [K02071]
* SMWW4_v1c13930: urea ABC transporter, urea binding protein [K11959]
* urtB (SMWW4_v1c13940): urea ABC transporter, permease protein UrtB [K11960]
* urtC (SMWW4_v1c13950): urea ABC transporter, permease protein UrtC [K11961]
* urtD (SMWW4_v1c13960): urea ABC transporter, ATP-binding protein UrtD [K11962]
* SMWW4_v1c12850: ABC transporter-like protein [K11963]
* urtE (SMWW4_v1c13970): urea ABC transporter, ATP-binding protein UrtE [K11963]
* SMWW4_v1c25100: ABC transporter periplasmic protein [K15580]
* mppA (SMWW4_v1c25970): murein tripeptide (L-ala-gamma-D-glutamyl-meso-DAP) transporter subunit [K15580]
* oppA2 (SMWW4_v1c27140): oligopeptide ABC transporter substrate-binding protein OppA2 [K15580]
* oppA1 (SMWW4_v1c27150): oligopeptide ABC transporter substrate-binding protein OppA1 [K15580]
* oppB (SMWW4_v1c27130): oligopeptide ABC transporter permease OppB [K15581]
* oppC (SMWW4_v1c27120): oligopeptide ABC transporter permease OppC [K15582]
* oppD (SMWW4_v1c27110): oligopeptide ABC transporter ATP-binding protein OppD [K15583]
* oppF (SMWW4_v1c27100): oligopeptide ABC transporter ATP-binding protein OppF [K10823]
* SMWW4_v1c01480: dipeptide ABC transporter periplasmic dipeptide-binding protein [K12368]
* SMWW4_v1c09330: ABC transporter periplasmic protein [K12368]
* SMWW4_v1c35440: ABC transporter periplasmic protein [K12368]
* dppB (SMWW4_v1c01490): dipeptide/heme transporter [K12369]
* dppC (SMWW4_v1c01500): dipeptide/heme transporter [K12370]
* dppD (SMWW4_v1c01510): dipeptide/heme transporter [K12371]
* dppF (SMWW4_v1c01520): dipeptide transporter [K12372]
* sapA (SMWW4_v1c26130): antimicrobial peptide transport ABC transporter periplasmic binding protein [K19226]
* sapB (SMWW4_v1c26140): antimicrobial peptide transport ABC transporter permease [K19227]
* sapC (SMWW4_v1c26150): antimicrobial peptide transport ABC transporter permease [K19228]
* sapD (SMWW4_v1c26160): antimicrobial peptide transport ABC system ATP-binding protein [K19229]
* sapF (SMWW4_v1c26170): antimicrobial peptide transport ABC system ATP-binding protein [K19230]
* gsiB (SMWW4_v1c15350): glutathione periplasmic binding protein, ABC superfamily transporter [K13889]
* gsiC (SMWW4_v1c15360): glutathione transporter, permease component, ABC superfamily [K13890]
* gsiD (SMWW4_v1c15370): glutathione transporter, permease component, ABC superfamily [K13891]
* gsiA (SMWW4_v1c15340): glutathione transporter ATP-binding protein, ABC superfamily [K13892]
* yejA (SMWW4_v1c33430): ABC family microcin [K13893]

This pathway is ABC transporters - Serratia marcescens WW4.
KEGG pathway smw02010
Class: Environmental Information Processing > Membrane transport
